Pathway: Lipoic acid metabolism - Acidithiobacillus ferridurans
KEGG pathway afj00785
Organism: Acidithiobacillus ferridurans (Prokaryotes > Bacteria > other Pseudomonadota > Acidithiobacillus)
Derived from the reference map by orthology, which does not show that the pathway is active here.
Class: Metabolism > Metabolism of cofactors and vitamins

Pyruvate oxidation, pyruvate => acetyl-CoA (module M00307, complete in this genome):
1. Pyruvate + Thiamin diphosphate => 2-(alpha-Hydroxyethyl)thiamine diphosphate. Pyruvate + Thiamin diphosphate <=> 2-(alpha-Hydroxyethyl)thiamine diphosphate + CO2 (R00014, EC 1.2.4.1). Catalysed by pyruvate dehydrogenase E1 component subunit alpha: AFERRID_10170, AFERRID_27820; pyruvate dehydrogenase E1 component subunit beta: AFERRID_10160, AFERRID_27810.
2. 2-(alpha-Hydroxyethyl)thiamine diphosphate + Enzyme N6-(lipoyl)lysine <=> [Dihydrolipoyllysine-residue acetyltransferase] S-acetyldihydrolipoyllysine + Thiamin diphosphate (R03270, EC 1.2.4.1). Catalysed by pyruvate dehydrogenase E1 component subunit alpha: AFERRID_10170, AFERRID_27820; pyruvate dehydrogenase E1 component subunit beta: AFERRID_10160, AFERRID_27810.
3. [Dihydrolipoyllysine-residue acetyltransferase] S-acetyldihydrolipoyllysine => Acetyl-CoA + Enzyme N6-(dihydrolipoyl)lysine. Acetyl-CoA + Enzyme N6-(dihydrolipoyl)lysine <=> CoA + [Dihydrolipoyllysine-residue acetyltransferase] S-acetyldihydrolipoyllysine (R02569, EC 2.3.1.12). Catalysed by pyruvate dehydrogenase E2 component (dihydrolipoyllysine-residue acetyltransferase): AFERRID_27800.
Alternative to steps 1-3: Pyruvate => Acetyl-CoA. Pyruvate + CoA + NAD+ <=> Acetyl-CoA + CO2 + NADH + H+ (R00209, EC 1.2.1.104). Catalysed by pyruvate dehydrogenase E1 component subunit alpha: AFERRID_10170, AFERRID_27820; pyruvate dehydrogenase E1 component subunit beta: AFERRID_10160, AFERRID_27810; dihydrolipoyl dehydrogenase: AFERRID_10150, AFERRID_21760, AFERRID_28620; pyruvate dehydrogenase E2 component (dihydrolipoyllysine-residue acetyltransferase): AFERRID_27800.
4. Enzyme N6-(dihydrolipoyl)lysine <=> Enzyme N6-(lipoyl)lysine. Enzyme N6-(dihydrolipoyl)lysine + NAD+ <=> Enzyme N6-(lipoyl)lysine + NADH + H+ (R07618, EC 1.8.1.4). Catalysed by dihydrolipoyl dehydrogenase: AFERRID_10150, AFERRID_21760, AFERRID_28620.

Lipoic acid biosynthesis, plants and bacteria, octanoyl-ACP => dihydrolipoyl-E2/H (module M00881, complete in this genome):
1. Octanoyl-[acp] => [Lipoyl-carrier protein E2]-N6-octanoyl-L-lysine. Octanoyl-[acp] + Lipoyl-carrier protein E2 <=> [Lipoyl-carrier protein E2]-N6-octanoyl-L-lysine + Acyl-carrier protein (R12427, EC 2.3.1.181). Catalysed by lipoyl(octanoyl) transferase: AFERRID_05300.
2. [Lipoyl-carrier protein E2]-N6-octanoyl-L-lysine => Enzyme N6-(dihydrolipoyl)lysine. [Lipoyl-carrier protein E2]-N6-octanoyl-L-lysine + [Fe-S] cluster scaffold protein carrying a [4Fe-4S]2+ cluster + 2 S-Adenosyl-L-methionine + 2 Reduced [2Fe-2S] ferredoxin + 8 H+ <=> Enzyme N6-(dihydrolipoyl)lysine + [Fe-S] cluster scaffold protein + 2 Hydrogen sulfide + 4 Fe2+ + 2 L-Methionine + 2 5'-Deoxyadenosine + 2 Oxidized [2Fe-2S] ferredoxin (R12423, EC 2.8.1.8). Catalysed by lipoyl synthase: AFERRID_05310.
3. From the substrate of step 1: Octanoyl-[acp] => [Glycine cleavage system H]-N6-octanoyl-L-lysine. Octanoyl-[acp] + Glycine cleavage system H <=> [Glycine cleavage system H]-N6-octanoyl-L-lysine + Acyl-carrier protein (R12428, EC 2.3.1.181). Catalysed by lipoyl(octanoyl) transferase: AFERRID_05300.
4. [Glycine cleavage system H]-N6-octanoyl-L-lysine => Dihydrolipoylprotein. [Glycine cleavage system H]-N6-octanoyl-L-lysine + [Fe-S] cluster scaffold protein carrying a [4Fe-4S]2+ cluster + 2 S-Adenosyl-L-methionine + 2 Reduced [2Fe-2S] ferredoxin + 8 H+ <=> Dihydrolipoylprotein + [Fe-S] cluster scaffold protein + 2 Hydrogen sulfide + 4 Fe2+ + 2 L-Methionine + 2 5'-Deoxyadenosine + 2 Oxidized [2Fe-2S] ferredoxin (R12424, EC 2.8.1.8). Catalysed by lipoyl synthase: AFERRID_05310.

Glycine cleavage system (module M00621, complete in this genome):
1. Glycine + Lipoylprotein <=> [Protein]-S8-aminomethyldihydrolipoyllysine + CO2 (R03425, EC 1.4.4.2). Catalysed by glycine cleavage system P protein (glycine dehydrogenase) subunit 1: AFERRID_21910; glycine cleavage system P protein (glycine dehydrogenase) subunit 2: AFERRID_21920.
2. [Protein]-S8-aminomethyldihydrolipoyllysine + Tetrahydrofolate <=> Dihydrolipoylprotein + 5,10-Methylenetetrahydrofolate + Ammonia (R04125, EC 2.1.2.10). Catalysed by glycine cleavage system T protein (aminomethyltransferase): AFERRID_21880.
3. Dihydrolipoylprotein <=> Lipoylprotein. Dihydrolipoylprotein + NAD+ <=> Lipoylprotein + NADH + H+ (R03815, EC 1.8.1.4). Catalysed by dihydrolipoyl dehydrogenase: AFERRID_10150, AFERRID_21760, AFERRID_28620.
4. From the substrate of step 2: Glycine + Tetrahydrofolate => Ammonia + 5,10-Methylenetetrahydrofolate. Glycine + Tetrahydrofolate + NAD+ <=> 5,10-Methylenetetrahydrofolate + Ammonia + CO2 + NADH + H+ (R01221, EC 1.4.1.27). Catalysed by glycine cleavage system P protein (glycine dehydrogenase) subunit 1: AFERRID_21910; glycine cleavage system P protein (glycine dehydrogenase) subunit 2: AFERRID_21920; dihydrolipoyl dehydrogenase: AFERRID_10150, AFERRID_21760, AFERRID_28620; glycine cleavage system T protein (aminomethyltransferase): AFERRID_21880; glycine cleavage system H protein: AFERRID_05070, AFERRID_05090, AFERRID_08210, AFERRID_21890.

Further reactions:
[Glycine cleavage system H]-N6-octanoyl-L-lysine <=> Dihydrolipoylprotein (R12691). Catalysed by lipoyl synthase: AFERRID_05060; lipoyl synthase: AFERRID_05030.
(R)-Lipoate => Lipoyl-AMP. ATP + (R)-Lipoate <=> Diphosphate + Lipoyl-AMP (R07770, EC 6.3.1.20). Catalysed by lipoate---protein ligase: AFERRID_05050, AFERRID_06760.
Octanoic acid => [Lipoyl-carrier protein E2]-N6-octanoyl-L-lysine. ATP + Octanoic acid + Lipoyl-carrier protein E2 <=> [Lipoyl-carrier protein E2]-N6-octanoyl-L-lysine + AMP + Diphosphate (R12429, EC 6.3.1.20). Catalysed by lipoate---protein ligase: AFERRID_05050, AFERRID_06760.
(R)-Lipoate => Lipoylprotein. ATP + (R)-Lipoate + Glycine cleavage system H <=> Lipoylprotein + AMP + Diphosphate (R12433, EC 6.3.1.20). Catalysed by lipoate---protein ligase: AFERRID_05050, AFERRID_06760.
Dihydrolipoate => Dihydrolipoyl-AMP. ATP + Dihydrolipoate <=> Dihydrolipoyl-AMP + Diphosphate (R12434). Catalysed by lipoate---protein ligase: AFERRID_05050, AFERRID_06760.
(R)-Lipoate => Enzyme N6-(lipoyl)lysine. ATP + (R)-Lipoate + Lipoyl-carrier protein E2 <=> Enzyme N6-(lipoyl)lysine + AMP + Diphosphate (R12449, EC 6.3.1.20). Catalysed by lipoate---protein ligase: AFERRID_05050, AFERRID_06760.

Modules complete in this genome:
Glycine cleavage system (M00621)
Pyruvate oxidation, pyruvate => acetyl-CoA (M00307)
Lipoic acid biosynthesis, plants and bacteria, octanoyl-ACP => dihydrolipoyl-E2/H (M00881)
